Lipopolysaccharide biosynthesis in Allochromatium humboldtianum

Class: Bacterial outer membrane biogenesis. Proteins placed by automatic annotation (unreviewed entries).

Member: 3-deoxy-8-phosphooctulonate synthase (EC 2.5.1.55). Genes: kdsA (HW932_00895, A0A850R4T1)
  D-arabinose 5-phosphate + phosphoenolpyruvate + H2O = 3-deoxy-alpha-D-manno-2-octulosonate-8-phosphate + phosphate [RHEA:14053]
